Pathway: Selenocompound metabolism - Porphyromonas gingivalis TDC60
KEGG pathway pgt00450
Organism: Porphyromonas gingivalis TDC60 (Prokaryotes > Bacteria > Bacteroidota > Porphyromonas)
The steps and any description are KEGG's general ones. This genome's genes are matched to them by orthology.
Class: Metabolism > Metabolism of other amino acids

Reactions
- L-Selenocysteine => L-Alanine + Hydrogen selenide. L-Selenocysteine + Reduced acceptor <=> Hydrogen selenide + L-Alanine + Acceptor (R03599, EC 4.4.1.16). Catalysed by cysteine desulfurase / selenocysteine lyase: PGTDC60_1857.
- Hydrogen selenide => Selenophosphoric acid. ATP + Hydrogen selenide + H2O <=> AMP + Selenophosphoric acid + Orthophosphate (R03595, EC 2.7.9.3). Catalysed by selenide, water dikinase: selD (PGTDC60_1383).
- L-Selenomethionine => Methaneselenol. L-Selenomethionine + H2O <=> Methaneselenol + Ammonia + 2-Oxobutanoate (R04770, EC 4.4.1.11). Catalysed by methionine-gamma-lyase: megL (PGTDC60_1459).
- L-Selenomethionine => Selenomethionyl-tRNA(Met). ATP + L-Selenomethionine + tRNA(Met) <=> AMP + Diphosphate + Selenomethionyl-tRNA(Met) (R04773, EC 6.1.1.10). Catalysed by methionyl-tRNA synthetase: metG (PGTDC60_0445).
- Selenite => Hydrogen selenide. Hydrogen selenide + 3 NADP+ + 3 H2O <=> Selenite + 3 NADPH + 5 H+ (R03596, EC 1.8.1.9). Catalysed by thioredoxin reductase (NADPH): trxB (PGTDC60_1079).
- Methylselenic acid => Methaneselenol. 2 NADPH + 2 H+ + Methylselenic acid <=> 2 NADP+ + 2 H2O + Methaneselenol (R09372, EC 1.8.1.9). Catalysed by thioredoxin reductase (NADPH): trxB.
